Iron-sulfur cluster biosynthesis in Penicillium vulpinum

Class: Cofactor biosynthesis. Proteins placed by automatic annotation (unreviewed entries).

Other members. Genes: PENVUL_c059G05379 (A0A1V6REZ8)
